Organism: Idiomarina zobellii. Proteins placed by automatic annotation (unreviewed entries).

Member: preQ1 synthase (EC 1.7.1.13). Genes: queF (AFK76_02350, A0A837NC77)
  7-aminomethyl-7-carbaguanine + 2 NADP(+) = 7-cyano-7-carbaguanine + 2 NADPH + 3 H(+) [RHEA:13409]
Member: tRNA-guanosine(34) preQ1 transglycosylase (EC 2.4.2.29). Genes: tgt (AFK76_08680, A0A837N7X8)
  7-aminomethyl-7-carbaguanine + guanosine(34) in tRNA = 7-aminomethyl-7-carbaguanosine(34) in tRNA + guanine [RHEA:24104]
Member: S-adenosylmethionine:tRNA ribosyltransferase-isomerase (EC 2.4.99.17). Genes: queA (AFK76_08675, A0A837NGD5)
  7-aminomethyl-7-carbaguanosine(34) in tRNA + S-adenosyl-L-methionine = epoxyqueuosine(34) in tRNA + adenine + L-methionine + 2 H(+) [RHEA:32155]
Member: epoxyqueuosine reductase (EC 1.17.99.6). Genes: queH (AFK76_06245, A0A837NHB3), queG (AFK76_04670, A0A837NI30)
  epoxyqueuosine(34) in tRNA + AH2 = queuosine(34) in tRNA + A + H2O [RHEA:32159]

Pathway: tRNA-queuosine biosynthesis (trna modification) in Idiomarina zobellii.
